Prephenate biosynthesis in Persicirhabdus sediminis

Class: Metabolic intermediate biosynthesis. Proteins placed by automatic annotation (unreviewed entries).

Sub-pathway: prephenate from chorismate
Step 1 of 1: chorismate mutase (EC 5.4.99.5); prephenate dehydratase (EC 4.2.1.51). Genes: pheA (JIN82_15595, A0A8J7SPV4)
  chorismate = prephenate [RHEA:13897]
  prephenate + H(+) = 3-phenylpyruvate + CO2 + H2O [RHEA:21648]
